Ubiquinone biosynthesis in Allochromatium humboldtianum

Class: Cofactor biosynthesis. Proteins placed by automatic annotation (unreviewed entries).

Member: 4-hydroxybenzoate polyprenyltransferase (EC 2.5.1.39). Genes: ubiA (HW932_05300, A0A850R7A9)
  all-trans-octaprenyl diphosphate + 4-hydroxybenzoate = 4-hydroxy-3-(all-trans-octaprenyl)benzoate + diphosphate [RHEA:27782]
Member: 2-methoxy-6-polyprenyl-1,4-benzoquinol methylase (EC 2.1.1.201); demethylmenaquinone methyltransferase (EC 2.1.1.163). Genes: ubiE (HW932_08610, A0A850RJZ5)
  a 2-methoxy-6-(all-trans-polyprenyl)benzene-1,4-diol + S-adenosyl-L-methionine = a 5-methoxy-2-methyl-3-(all-trans-polyprenyl)benzene-1,4-diol + S-adenosyl-L-homocysteine + H(+) [RHEA:28286]
  a 2-demethylmenaquinol + S-adenosyl-L-methionine = a menaquinol + S-adenosyl-L-homocysteine + H(+) [RHEA:42640]
Member: 4-hydroxy-3-polyprenylbenzoate decarboxylase (EC 4.1.1.98). Genes: ubiD (HW932_15590, A0A850REN5)
  a 4-hydroxy-3-(all-trans-polyprenyl)benzoate + H(+) = a 2-(all-trans-polyprenyl)phenol + CO2 [RHEA:41680]
Member: 3-demethylubiquinol 3-O-methyltransferase (EC 2.1.1.64); 2-polyprenyl-6-hydroxyphenol methylase (EC 2.1.1.222). Genes: ubiG (HW932_02635, A0A850R5S6), ubiG (HW932_07880, A0A850RDZ4)
  a 3-demethylubiquinol + S-adenosyl-L-methionine = a ubiquinol + S-adenosyl-L-homocysteine + H(+) [RHEA:44380]
  a 3-(all-trans-polyprenyl)benzene-1,2-diol + S-adenosyl-L-methionine = a 2-methoxy-6-(all-trans-polyprenyl)phenol + S-adenosyl-L-homocysteine + H(+) [RHEA:31411]
Member: 3-demethoxyubiquinol 3-hydroxylase (EC 1.14.99.60). Genes: coq7 (HW932_10050, A0A850RKU1)
  a 5-methoxy-2-methyl-3-(all-trans-polyprenyl)benzene-1,4-diol + AH2 + O2 = a 3-demethylubiquinol + A + H2O [RHEA:50908]
Other members. Genes: ubiK (HW932_06705, A0A850R2W2), ubiU (HW932_04945, A0A850R4L4), ubiJ (HW932_08605, A0A850RDL7), ubiT (HW932_04370, A0A850RFR6), ubiH (HW932_11980, A0A850RGD9), ubiV (HW932_04940, A0A850RHP9), ubiB (HW932_08600, A0A850RI93), HW932_11985 (A0A850RKE4)
